Isopentenyl diphosphate biosynthesis via mevalonate pathway in Corallococcus aberystwythensis

Class: Isoprenoid biosynthesis. Proteins placed by automatic annotation (unreviewed entries).

Other members. Genes: D7W81_02330 (A0A3A8R2R4), mvk (D7W81_02340, A0A3A8R4Z7)
